MapMan bin: RNA biosynthesis > RNA polymerase II-dependent transcription > transcription co-activation > SAGA complex > DUB histone deubiquitinating module > component SUS1/ENY2
Species: Brassica napus
Database: MapMan bin assignment (PLAZA 5.0)
Identifier: 15.3.4.3.2.3
Parent bin: RNA biosynthesis > RNA polymerase II-dependent transcription > transcription co-activation > SAGA complex > DUB histone deubiquitinating module

Genes assigned to this bin (4):
- A06p41490
- A09p03280
- C07p36160
- C09p03480
